L-serine degradation

Organism: Ruegeria pomeroyi DSS-3
Source: RPOM246200Cyc 24.0 (computationally predicted pathway/genome database)

Identifier: SERDEG-PWY
Pathway class: L-serine Degradation
Evidence: computational

Reactions in order:
1. L-serine => H+ + 2-aminoprop-2-enoate + H2O (RXN-15125)
   enzyme: L-serine ammonia-lyase, encoded by SPO_RS06745
   enzyme: serine/threonine dehydratase, encoded by SPO_RS22030, SPO_RS20565
2. 2-aminoprop-2-enoate => 2-iminopropanoate (RXN-15124; spontaneous)
   part of the overall reaction L-cysteate + H2O => sulfite + pyruvate + ammonium + H+
   enzyme: L-cysteate sulfo-lyase, encoded by SPO_RS20630
3. H+ + 2-iminopropanoate + H2O => pyruvate + ammonium (EC 3.5.99.10; RXN-15127; spontaneous)
   part of the overall reaction L-cysteate + H2O => sulfite + pyruvate + ammonium + H+
   enzyme: L-cysteate sulfo-lyase, encoded by SPO_RS20630

Genes (4): SPO_RS06745, SPO_RS22030, SPO_RS20565, SPO_RS20630
